# Cell division > cell cycle organisation > cell cycle control > MuvB/DREAM regulatory complexes > component ALY

Organism: Solanum lycopersicum
Source: MapMan bin assignment (MapMan store resource 539)

Genes assigned to this bin (2):
- LOC101249204 (protein ALWAYS EARLY 3)
- LOC101265115 (protein ALWAYS EARLY 3-like)

Identifier: 13.2.1.9.1
Parent bin: Cell division > cell cycle organisation > cell cycle control > MuvB/DREAM regulatory complexes
